7-cyano-7-deazaguanine biosynthesis in Streptomyces avermitilis MA-4680 = NBRC 14893

Class: Purine metabolism. Proteins placed by automatic annotation (unreviewed entries).

Member: 6-carboxytetrahydropterin synthase (EC 4.1.2.50). Genes: SAVERM_1796 (Q82M64)
  7,8-dihydroneopterin 3'-triphosphate + H2O = 6-carboxy-5,6,7,8-tetrahydropterin + triphosphate + acetaldehyde + 2 H(+) [RHEA:27966]
